A KEGG organism pathway
Organism: Micromonospora carbonacea (Prokaryotes > Bacteria > Actinomycetota > Micromonospora)
Genes are placed on KEGG's reference pathway by orthology. The organism may not use every step.

[Genes]
HXZ27_22445: anthranilate synthase component I [K01657; EC 4.1.3.27]
HXZ27_06235: 3-deoxy-7-phosphoheptulonate synthase [K01626; EC 2.5.1.54]
HXZ27_22890: 3-deoxy-7-phosphoheptulonate synthase class II [K01626; EC 2.5.1.54]
HXZ27_25440: 3-deoxy-7-phosphoheptulonate synthase [K01626; EC 2.5.1.54]
HXZ27_21235: chorismate-binding protein [K13063; EC 2.6.1.86]
HXZ27_04295: PhzF family phenazine biosynthesis protein [K06998; EC 5.3.3.17]
HXZ27_14855: response regulator [K07667]
HXZ27_02370: hypothetical protein [K20528]
HXZ27_31640: hypothetical protein [K20268]
HXZ27_00935: ABC transporter substrate-binding protein [K01999]
HXZ27_22210: branched-chain amino acid ABC transporter substrate-binding protein [K01999]
HXZ27_27385: ABC transporter substrate-binding protein [K01999]
HXZ27_28040: substrate-binding domain-containing protein [K01999]
HXZ27_31345: ABC transporter substrate-binding protein [K01999]
HXZ27_22205: branched-chain amino acid ABC transporter permease [K01997]
HXZ27_28025: branched-chain amino acid ABC transporter permease [K01997]
HXZ27_22200: branched-chain amino acid ABC transporter permease [K01998]
HXZ27_28020: branched-chain amino acid ABC transporter permease [K01998]
HXZ27_22195: ABC transporter ATP-binding protein [K01995]
HXZ27_28035: ABC transporter ATP-binding protein [K01995]
HXZ27_22190: ABC transporter ATP-binding protein [K01996]
HXZ27_28030: ABC transporter ATP-binding protein [K01996]
HXZ27_21000: MBL fold metallo-hydrolase [K13075; EC 3.1.1.81]
HXZ27_09055: right-handed parallel beta-helix repeat-containing protein [K01728; EC 4.2.2.2]
HXZ27_13160: cellulose binding domain-containing protein [K01051; EC 3.1.1.11]
HXZ27_13740: polysaccharide lyase family 1 protein [K01728; EC 4.2.2.2]
HXZ27_14405: pectate lyase [K01728; EC 4.2.2.2]
HXZ27_09565: M4 family metallopeptidase [K20273]
HXZ27_06725: alpha/beta hydrolase [K20276]
HXZ27_12605: AMP-binding protein [K01897; EC 6.2.1.3]
HXZ27_12630: acyl--CoA ligase [K01897; EC 6.2.1.3]
HXZ27_22495: long-chain fatty acid--CoA ligase [K01897; EC 6.2.1.3]
HXZ27_23010: long-chain fatty acid--CoA ligase [K01897; EC 6.2.1.3]
HXZ27_20345: Crp/Fnr family transcriptional regulator [K10914]
HXZ27_22955: Crp/Fnr family transcriptional regulator [K10914]
HXZ27_29455: Crp/Fnr family transcriptional regulator [K10914]
HXZ27_09870: cellulase family glycosylhydrolase [K01218; EC 3.2.1.78]
HXZ27_13910: GTP cyclohydrolase II [K01497; EC 3.5.4.25]
ribD (HXZ27_20455): bifunctional diaminohydroxyphosphoribosylaminopyrimidine deaminase/5-amino-6-(5-phosphoribosylamino)uracil reductase RibD [K11752; EC 3.5.4.26, 1.1.1.193]
HXZ27_05205: DMT family transporter [K09936]
HXZ27_20385: DMT family transporter [K09936]
HXZ27_27060: ABC transporter substrate-binding protein [K15580]
HXZ27_27055: ABC transporter permease [K15581]
HXZ27_27050: ABC transporter permease [K15582]
HXZ27_27045: ABC transporter ATP-binding protein [K15583]
HXZ27_27040: dipeptide ABC transporter ATP-binding protein [K10823]
HXZ27_03290: ABC transporter substrate-binding protein [K02035]
HXZ27_12545: ABC transporter substrate-binding protein [K02035]
HXZ27_13665: ABC transporter substrate-binding protein [K02035]
HXZ27_15105: ABC transporter substrate-binding protein [K02035]
HXZ27_15775: ABC transporter substrate-binding protein [K02035]
HXZ27_16335: ABC transporter substrate-binding protein [K02035]
HXZ27_26745: ABC transporter substrate-binding protein [K02035]
HXZ27_29750: ABC transporter substrate-binding protein [K02035]
HXZ27_03295: ABC transporter permease [K02033]
HXZ27_12555: ABC transporter permease [K02033]
HXZ27_13670: ABC transporter permease [K02033]
HXZ27_15110: ABC transporter permease [K02033]
HXZ27_15785: ABC transporter permease [K02033]
HXZ27_16315: ABC transporter permease [K02033]
HXZ27_18870: ABC transporter permease [K02033]
HXZ27_26750: ABC transporter permease [K02033]
HXZ27_29745: ABC transporter permease [K02033]
HXZ27_03300: ABC transporter permease [K02034]
HXZ27_12560: ABC transporter permease [K02034]
HXZ27_13675: ABC transporter permease [K02034]
HXZ27_15115: ABC transporter permease [K02034]
HXZ27_15780: ABC transporter permease [K02034]
HXZ27_26755: ABC transporter permease [K02034]
HXZ27_29740: ABC transporter permease [K02034]
HXZ27_15095: ABC transporter ATP-binding protein [K02031]
HXZ27_03305: ABC transporter ATP-binding protein [K02031]
HXZ27_12565: ABC transporter ATP-binding protein [K02031]
HXZ27_13680: ABC transporter ATP-binding protein [K02031]
HXZ27_16325: ABC transporter ATP-binding protein [K02031]
HXZ27_18880: ABC transporter ATP-binding protein [K02031]
HXZ27_26765: ABC transporter ATP-binding protein [K02031]
HXZ27_29735: ABC transporter ATP-binding protein [K02031]
HXZ27_15770: ABC transporter ATP-binding protein [K02031]
HXZ27_15090: ATP-binding cassette domain-containing protein [K02032]
HXZ27_16330: ABC transporter ATP-binding protein [K02032]
HXZ27_29730: ATP-binding cassette domain-containing protein [K02032]
HXZ27_13685: ABC transporter ATP-binding protein [K02032]
HXZ27_15765: ATP-binding cassette domain-containing protein [K02032]
yidC (HXZ27_26085): membrane protein insertase YidC [K03217]
yidC (HXZ27_31740): membrane protein insertase YidC [K03217]
HXZ27_30165: S8/S53 family peptidase [K14645; EC 3.4.21.-]
secE (HXZ27_27725): preprotein translocase subunit SecE [K03073]
secG (HXZ27_21955): preprotein translocase subunit SecG [K03075]
secY (HXZ27_27540): preprotein translocase subunit SecY [K03076]
yajC (HXZ27_20765): preprotein translocase subunit YajC [K03210]
secA (HXZ27_06555): preprotein translocase subunit SecA [K03070; EC 7.4.2.8]
secA2 (HXZ27_17440): accessory Sec system translocase SecA2 [K03070; EC 7.4.2.8]
ftsY (HXZ27_08070): signal recognition particle-docking protein FtsY [K03110]
ffh (HXZ27_08095): signal recognition particle protein [K03106; EC 3.6.5.4]
HXZ27_18635: alkaline phosphatase family protein [K01114; EC 3.1.4.3]
HXZ27_15435: lantibiotic dehydratase [K20483; EC 3.13.2.4]
HXZ27_03815: lanthionine synthetase C family protein [K20484; EC 3.13.2.4]
HXZ27_15440: lanthionine synthetase C family protein [K20484; EC 3.13.2.4]
HXZ27_28955: S8 family serine peptidase [K20486; EC 3.4.21.-]

Name of this pathway: Quorum sensing - Micromonospora carbonacea
KEGG pathway mcab02024
Class: Cellular Processes > Cellular community - prokaryotes

Quorum sensing (QS) is a regulatory system that allows bacteria to share information about cell density and adjust gene expression accordingly. All QS bacteria produce and release chemical signal molecules called autoinducers (AIs) that increase in concentration as a function of cell density. The most commonly studied AIs belong to one of the following three categories: acylated homoserine lactones, also referred to as AI-1, used by Gram-negative bacteria; peptide signals, used by Gram-positive bacteria; and AI-2, used by both Gram-negative and Gram-positive bacteria. QS can be divided into at least 4 steps: production of AIs by the bacterial cell; release of AIs, either actively or passively, into the surrounding environment; recognition of AIs by specific receptors; and leading to changes in gene regulation once they exceed a threshold concentration. The processes controlled by QS include virulence, competence, conjugation, antibiotic production, motility, sporulation, and biofilm formation.
